Atrazine degradation - Pseudomonas silesiensis
KEGG pathway psil00791
Organism: Pseudomonas silesiensis (Prokaryotes > Bacteria > other Gammaproteobacteria > Pseudomonas)
Genes are placed on KEGG's reference pathway by orthology. The organism may not use every step.
Class: Metabolism > Xenobiotics biodegradation and metabolism

[Reactions]
  Urea => CO2. Urea + H2O <=> CO2 + 2 Ammonia (R00131, EC 3.5.1.5). Catalysed by urease subunit alpha: ureC (PMA3_02385); urease subunit beta: ureB (PMA3_02390); urease subunit gamma: ureA (PMA3_02405).
  Urea => Urea-1-carboxylate. ATP + Urea + HCO3- <=> ADP + Orthophosphate + Urea-1-carboxylate (R00774, EC 6.3.4.6). Catalysed by urea/guanidine carboxylase: PMA3_22620.
  Urea-1-carboxylate => CO2. Urea-1-carboxylate + H2O <=> 2 CO2 + 2 Ammonia (R00005, EC 3.5.1.54). Catalysed by allophanate hydrolase: PMA3_22625.
  Urea => HCO3-. Urea + 2 H2O <=> HCO3- + 2 Ammonia (R13420, EC 3.5.1.5). Catalysed by urease subunit alpha: ureC; urease subunit beta: ureB; urease subunit gamma: ureA.
  Biuret => Urea-1-carboxylate. Biuret + H2O <=> Urea-1-carboxylate + Ammonia (R05563, EC 3.5.1.84). Catalysed by biuret amidohydrolase: PMA3_11175.
  ATP + Guanidine + HCO3- <=> ADP + Orthophosphate + Carboxyguanidine (R13626, EC 6.3.4.26). Catalysed by urea/guanidine carboxylase: PMA3_22620.
